Achromobacter xylosoxidans TVCGH4238
====================================

Carbohydrate-active enzymes of this genome, by CAZy family (locus or protein name [GenBank protein]).
Taxonomy ID: 85698
Lineage: cellular organisms; Bacteria; Pseudomonadati; Pseudomonadota; Betaproteobacteria; Burkholderiales; Alcaligenaceae; Achromobacter
Glycoside Hydrolases (GH) in 8 proteins; GlycosylTransferases (GT) in 32 proteins; Carbohydrate Esterases (CE) in 1 proteins; Auxiliary Activitys (AA) in 1 proteins; Carbohydrate-Binding Modules (CBM) in 5 proteins

GH23
  WJ968_21770 [WZB69232.1]
  WJ968_32180 [WZB70236.1]
GH73
  WJ968_02550 (FlgJ) [WZB71068.1]
GH103
  WJ968_01025 (fragment) [WZB70934.1]
GHnc
  WJ968_20715 [WZB69120.1]
  WJ968_31465 [WZB70155.1]
  WJ968_16255 [WZB72610.1]
  WJ968_09770 (fragment) [WZB71973.1]
GT2
  WJ968_26390 [WZB69647.1]
  WJ968_13800 [WZB72351.1]
  WJ968_26695 (fragment) [WZB69693.1]
  WJ968_13805 (fragment) [WZB72352.1]
  WJ968_13760 (fragment) [WZB72344.1]
  WJ968_26615 (fragment) [WZB69680.1]
  WJ968_26585 (fragment) [WZB69674.1]
  WJ968_26700 (fragment) [WZB69694.1]
GT2+GT4
  WJ968_26375 (fragment) [WZB69645.1]
  WJ968_26670 (fragment) [WZB69689.1]
GT4
  WJ968_26975 [WZB69724.1]
  WJ968_26380 (fragment) [WZB73295.1]
  WJ968_13795 (fragment) [WZB72350.1]
  WJ968_19390 [WZB68956.1]
  WJ968_26340 (fragment) [WZB69639.1]
  WJ968_26170 (fragment) [WZB69625.1]
  WJ968_19240 (fragment) [WZB72963.1]
GT4+GT2
  WJ968_26385 [WZB69646.1]
GT9
  WJ968_26400 (WaaC) [WZB69648.1]
  WJ968_37850 [WZB70841.1]
GT19
  WJ968_02875 (LpxB) [WZB71100.1]
GT25
  WJ968_05600 [WZB71445.1]
GT41
  WJ968_09480 (fragment) [WZB71921.1]
GT73
  WJ968_26160 [WZB69624.1]
  WJ968_13335 (fragment) [WZB72303.1]
GT83
  WJ968_23555 (fragment) [WZB69383.1]
GT121
  WJ968_32455 [WZB73354.1]
GTnc
  WJ968_26175 (fragment) [WZB73294.1]
  WJ968_26665 (fragment) [WZB69688.1]
CE4
  WJ968_02090 (PuuE) [WZB71024.1]
AA10
  WJ968_32275 [WZB70250.1]
CBM50
  WJ968_17490 [WZB72727.1]
  WJ968_21130 (LysM) [WZB69172.1]
  WJ968_20070 [WZB69027.1]
  WJ968_20045 [WZB69022.1]
CBM73
  WJ968_32285 [WZB70251.1]